A KEGG organism pathway
Organism: Staphylococcus epidermidis RP62A (MRSE) (Prokaryotes > Bacteria > Bacilli > Staphylococcus)
Derived from the reference map by orthology, which does not show that the pathway is active here.

Genes:
- nth (SERP1022): endonuclease III [K10773; EC 3.2.2.-, 4.2.99.18]
- ung (SERP0228): uracil-DNA glycosylase [K03648; EC 3.2.2.27]
- mutY (SERP1406): A/G-specific adenine glycosylase [K03575; EC 3.2.2.31]
- SERP1931: DNA-3-methyladenine glycosylase [K03652; EC 3.2.2.21]
- fpg (SERP1253): formamidopyrimidine-DNA glycosylase [K10563; EC 3.2.2.23, 4.2.99.18]
- SERP1229: DNA-3-methyladenine glycosylase I, putative [K01246; EC 3.2.2.20]
- nfo (SERP1123): endonuclease IV [K01151; EC 3.1.21.2]
- polA (SERP1254): DNA polymerase I [K02335; EC 2.7.7.7]
- recJ (SERP1199): single-stranded-DNA-specific exonuclease RecJ [K07462; EC 3.1.-.-]
- SERP1590: single-stranded-DNA-specific exonuclease RecJ, putative [K07462; EC 3.1.-.-]
- ligA (SERP1442): DNA ligase, NAD-dependent [K01972; EC 6.5.1.2]

The pathway described above: Base excision repair - Staphylococcus epidermidis RP62A (MRSE)
KEGG pathway ser03410
Class: Genetic Information Processing > Replication and repair
